EMBL GEMs Parapedobacter luteus DSM 22899: Aromatic Acid Breakdown
Organism: Parapedobacter luteus DSM 22899
3 reactions and 4 genes.
The model file names no subsystems; reactions are grouped by the subsystem or pathway that their identifiers have in BiGG, VMH, KEGG or MetaCyc, so a group may be only a fragment of its pathway.

1. HPA permease
   H+ [periplasm] + 3 Hydroxyphenylacetic acid [periplasm] => H+ [cytosol] + 3 Hydroxyphenylacetic acid [cytosol]
   Genes: WP_079716413.1

2. HPA monooxygenase, EC 1.14.14.9
   H+ + NADH + O2 + 3 Hydroxyphenylacetic acid => H2O + NAD+ + 3-4-Dihydroxyphenylacetate  (cytosol)
   Genes: WP_079715634.1 and WP_079715636.1

3. Phenylacetic acid transport via outer membrane porin
   Phenylacetic acid [extracellular space] <=> Phenylacetic acid [periplasm]
   Genes: WP_079715563.1

Genes: WP_079716413.1, WP_079715634.1, WP_079715636.1, WP_079715563.1